Polyamine metabolism > spermidine biosynthesis > thermospermine synthase
Oryza sativa Japonica Group, MapMan bin assignment (MapMan store resource 541)

Identifier: 8.2.4
Parent bin: Polyamine metabolism > spermidine biosynthesis

Genes assigned to this bin (1):
- LOC4328835 (thermospermine synthase ACAULIS5)
